Lelliottia_amnigena_S28_bc28_testmultiplegenomes (TheMEMOLab/SalmonMicrobialGenomeAtlas_SMGA): Glycine, serine and threonine metabolism
Organism: Lelliottia amnigena
28 reactions and 37 genes.
The model file names no subsystems; reactions are grouped by the subsystem or pathway that their identifiers have in BiGG, VMH, KEGG or MetaCyc, so a group may be only a fragment of its pathway.

reaction | equation | compartment | EC | gene rule | PMID
R_rxn00166: D serine ammonia lyase | D-Serine -> Ammonium + Pyruvate | cytosol | 4.3.1.18 | Lelliottia_amnigena_S28_bc28__testmultiplegenomes.RAST.CDS.2273 | -
R_rxn00337: ATP L aspartate 4 phosphotransferase | ATP + L-Aspartate <-> ADP + 4-Phospho-L-aspartate | cytosol | 2.7.2.4 | Lelliottia_amnigena_S28_bc28__testmultiplegenomes.RAST.CDS.1656 or Lelliottia_amnigena_S28_bc28__testmultiplegenomes.RAST.CDS.2033 or Lelliottia_amnigena_S28_bc28__testmultiplegenomes.RAST.CDS.2439 | -
R_rxn01643: L Aspartate 4 semialdehyde NADP plus oxidoreductase phosphorylating | H+ + Nicotinamide adenine dinucleotide phosphate - reduced + 4-Phospho-L-aspartate -> Phosphate + Nicotinamide adenine dinucleotide phosphate + L-Aspartate 4-semialdehyde | cytosol | 1.2.1.11 | Lelliottia_amnigena_S28_bc28__testmultiplegenomes.RAST.CDS.2658 | -
R_rxn01301: L Homoserine NAD plus oxidoreductase | Nicotinamide adenine dinucleotide + L-Homoserine <-> H+ + Nicotinamide adenine dinucleotide - reduced + L-Aspartate 4-semialdehyde | cytosol | 1.1.1.3 | Lelliottia_amnigena_S28_bc28__testmultiplegenomes.RAST.CDS.1656 or Lelliottia_amnigena_S28_bc28__testmultiplegenomes.RAST.CDS.2439 | -
R_rxn01302: L homoserine NADP plus oxidoreductase | Nicotinamide adenine dinucleotide phosphate + L-Homoserine <-> H+ + Nicotinamide adenine dinucleotide phosphate - reduced + L-Aspartate 4-semialdehyde | cytosol | 1.1.1.3 | Lelliottia_amnigena_S28_bc28__testmultiplegenomes.RAST.CDS.2439 or Lelliottia_amnigena_S28_bc28__testmultiplegenomes.RAST.CDS.1656 | -
R_rxn00420: O phospho L serine phosphohydrolase | H2O + O-Phospho-L-serine -> Phosphate + L-Serine | cytosol | 3.1.3.3 | Lelliottia_amnigena_S28_bc28__testmultiplegenomes.RAST.CDS.1673 | -
R_rxn00165: L serine ammonia lyase | L-Serine -> Ammonium + Pyruvate | cytosol | 4.2.1.13, 4.3.1.17, 4.3.1.19 | ((Lelliottia_amnigena_S28_bc28__testmultiplegenomes.RAST.CDS.3305 or Lelliottia_amnigena_S28_bc28__testmultiplegenomes.RAST.CDS.4325) and (Lelliottia_amnigena_S28_bc28__testmultiplegenomes.RAST.CDS.4325 or Lelliottia_amnigena_S28_bc28__testmultiplegenomes.RAST.CDS.3305)) or (Lelliottia_amnigena_S28_bc28__testmultiplegenomes.RAST.CDS.2964 or Lelliottia_amnigena_S28_bc28__testmultiplegenomes.RAST.CDS.2963) or Lelliottia_amnigena_S28_bc28__testmultiplegenomes.RAST.CDS.2465 | -
R_rxn00692: 5 10 Methylenetetrahydrofolate glycine hydroxymethyltransferase | H2O + Glycine + 5,10-Methylenetetrahydrofolate <-> L-Serine + 5,6,7,8-Tetrahydrofolate | cytosol | 2.1.2.1 | Lelliottia_amnigena_S28_bc28__testmultiplegenomes.RAST.CDS.3586 | -
R_rxn01964: L serine hydro lyase adding 1 C indol 3 ylglycerol 3 phosphate L tryptophan and glyceraldehyde 3 phosphate forming | L-Serine + C'-(3-Indolyl)-glycerol 3-phosphate -> H2O + L-Tryptophan + Glyceraldehyde 3-phosphate | cytosol | 4.2.1.20 | Lelliottia_amnigena_S28_bc28__testmultiplegenomes.RAST.CDS.4506 and Lelliottia_amnigena_S28_bc28__testmultiplegenomes.RAST.CDS.4507 | -
R_rxn15167: L serine hydro lyase adding homocysteine L cystathionine forming | L-Homocysteine + L-Serine <-> H2O + L-Cystathionine | cytosol | 4.2.1.22 | Lelliottia_amnigena_S28_bc28__testmultiplegenomes.RAST.CDS.410 | -
R_rxn00742: L cystathionine cysteine lyase deaminating 2 oxobutanoate forming | H2O + L-Cystathionine -> Ammonium + L-Cysteine + 2-Oxobutanoate | cytosol | 4.4.1.1 | Lelliottia_amnigena_S28_bc28__testmultiplegenomes.RAST.CDS.411 | -
R_rxn06600: S aminomethyldihydrolipoylprotein 6S tetrahydrofolate aminomethyltransferase ammonia forming | 5,6,7,8-Tetrahydrofolate + S Aminomethyldihydrolipoylprotein -> Ammonium + 5,10-Methylenetetrahydrofolate + Dihydrolipolprotein | cytosol | 2.1.2.10 | Lelliottia_amnigena_S28_bc28__testmultiplegenomes.RAST.CDS.3218 and Lelliottia_amnigena_S28_bc28__testmultiplegenomes.RAST.CDS.3217 | -
R_rxn06493: dihydrolipoylprotein NAD plus oxidoreductase | Nicotinamide adenine dinucleotide + Dihydrolipolprotein <-> H+ + Nicotinamide adenine dinucleotide - reduced + Lipoylprotein | cytosol | 1.8.1.4 | Lelliottia_amnigena_S28_bc28__testmultiplegenomes.RAST.CDS.1545 | -
R_rxn06377: glycine lipoylprotein oxidoreductase decarboxylating and acceptor aminomethylating | H+ + Glycine + Lipoylprotein -> CO2 + S Aminomethyldihydrolipoylprotein | cytosol | 1.4.4.2 | Lelliottia_amnigena_S28_bc28__testmultiplegenomes.RAST.CDS.3219 | -
R_rxn01011: D Glycerate NAD plus 2 oxidoreductase | Nicotinamide adenine dinucleotide + glyc_R <-> H+ + Nicotinamide adenine dinucleotide - reduced + Hydroxypyruvate | cytosol | 1.1.1.26, 1.1.1.29, 1.1.1.81 | Lelliottia_amnigena_S28_bc28__testmultiplegenomes.RAST.CDS.687 | -
R_rxn01102: ATP R glycerate 3 phosphotransferase | ATP + glyc_R -> H+ + ADP + 3-Phospho-D-glycerate | cytosol | 2.7.1.31 | Lelliottia_amnigena_S28_bc28__testmultiplegenomes.RAST.CDS.3319 or Lelliottia_amnigena_S28_bc28__testmultiplegenomes.RAST.CDS.3318 | -
R_rxn01101: 3 Phospho D glycerate NAD plus 2 oxidoreductase | Nicotinamide adenine dinucleotide + 3-Phospho-D-glycerate <-> H+ + Nicotinamide adenine dinucleotide - reduced + 3-Phosphohydroxypyruvate | cytosol | 1.1.1.95 | Lelliottia_amnigena_S28_bc28__testmultiplegenomes.RAST.CDS.3209 | -
R_rxn02914: 3 Phosphoserine 2 oxoglutarate aminotransferase | 2-Oxoglutarate + O-Phospho-L-serine <-> L-Glutamate + 3-Phosphohydroxypyruvate | cytosol | 2.6.1.52 | Lelliottia_amnigena_S28_bc28__testmultiplegenomes.RAST.CDS.817 | -
R_rxn01300: ATP L homoserine O phosphotransferase | ATP + L-Homoserine -> H+ + ADP + O-Phospho-L-homoserine | cytosol | 2.7.1.39 | Lelliottia_amnigena_S28_bc28__testmultiplegenomes.RAST.CDS.1655 | -
R_rxn01069: O phospho L homoserine phosphate lyase adding waterL threonine forming | H2O + O-Phospho-L-homoserine -> Phosphate + L-Threonine | cytosol | 4.2.3.1, 4.2.99.2 | Lelliottia_amnigena_S28_bc28__testmultiplegenomes.RAST.CDS.1654 | -
R_rxn00541: L threonine acetaldehyde lyase glycine forming | L-Threonine <-> Acetaldehyde + Glycine | cytosol | 4.1.2.5 | Lelliottia_amnigena_S28_bc28__testmultiplegenomes.RAST.CDS.861 | -
R_rxn04142: L Allothreonine acetaldehyde lyase | L-Allo-threonine <-> Acetaldehyde + Glycine | cytosol | 4.1.2.48, 4.1.2.49, 4.1.2.5 | Lelliottia_amnigena_S28_bc28__testmultiplegenomes.RAST.CDS.861 | -
R_rxn00274: Acetyl CoA glycine C acetyltransferase | Acetyl-CoA + Glycine -> Coenzyme A + L-2-Amino-3-oxobutanoate | cytosol | 2.3.1.29 | Lelliottia_amnigena_S28_bc28__testmultiplegenomes.RAST.CDS.2158 | -
R_rxn01068: L threonine NAD plus oxidoreductase | Nicotinamide adenine dinucleotide + L-Threonine <-> H+ + Nicotinamide adenine dinucleotide - reduced + L-2-Amino-3-oxobutanoate | cytosol | 1.1.1.103 | Lelliottia_amnigena_S28_bc28__testmultiplegenomes.RAST.CDS.2157 | -
R_rxn00599: succinyl CoA glycine C succinyltransferase decarboxylating | H+ + Glycine + Succinyl-CoA -> CO2 + 5-Amino-4-oxopentanoate + Coenzyme A | cytosol | 2.3.1.37 | unknown gene | -
R_rxn00737: L threonine ammonia lyase 2 oxobutanoate forming | L-Threonine -> Ammonium + 2-Oxobutanoate | cytosol | 4.3.1.19 | (Lelliottia_amnigena_S28_bc28__testmultiplegenomes.RAST.CDS.2963 or Lelliottia_amnigena_S28_bc28__testmultiplegenomes.RAST.CDS.2964) or Lelliottia_amnigena_S28_bc28__testmultiplegenomes.RAST.CDS.2465 | -
R_rxn01833: aminoacetone oxygen oxidoreductasedeaminating | H2O + O2 + Aminoacetone -> Ammonium + Hydrogen peroxide + Methylglyoxal | cytosol | 1.4.3.21, 1.4.3.4 | Lelliottia_amnigena_S28_bc28__testmultiplegenomes.RAST.CDS.737 | -
R_rxn10770: R08557 | Nicotinamide adenine dinucleotide + Choline <-> H+ + Nicotinamide adenine dinucleotide - reduced + Betaine aldehyde | cytosol | 1.1.1.1 | Lelliottia_amnigena_S28_bc28__testmultiplegenomes.RAST.CDS.4411 or Lelliottia_amnigena_S28_bc28__testmultiplegenomes.RAST.CDS.2130 or Lelliottia_amnigena_S28_bc28__testmultiplegenomes.RAST.CDS.457 or Lelliottia_amnigena_S28_bc28__testmultiplegenomes.RAST.CDS.458 or Lelliottia_amnigena_S28_bc28__testmultiplegenomes.RAST.CDS.2868 or Lelliottia_amnigena_S28_bc28__testmultiplegenomes.RAST.CDS.4412 | -